Glutathione metabolism in Rodentibacter myodis

Class: Sulfur metabolism. Proteins placed by automatic annotation (unreviewed entries).

Member: glutathione gamma-glutamate hydrolase (EC 3.4.19.13); gamma-glutamyltransferase (EC 2.3.2.2). Genes: BKL49_02320 (A0A1V3JSM4)
  glutathione + H2O = L-cysteinylglycine + L-glutamate [RHEA:28807]
  an S-substituted glutathione + H2O = an S-substituted L-cysteinylglycine + L-glutamate [RHEA:59468]
  an N-terminal (5-L-glutamyl)-[peptide] + an alpha-amino acid = 5-L-glutamyl amino acid + an N-terminal L-alpha-aminoacyl-[peptide] [RHEA:23904]
